Menaquinone biosynthesis in Roseateles chitinivorans

Class: Quinol/quinone metabolism. Proteins placed by automatic annotation (unreviewed entries).

Sub-pathway: menaquinol from 1,4-dihydroxy-2-naphthoate
Step 2 of 2: demethylmenaquinone methyltransferase (EC 2.1.1.163); 2-methoxy-6-polyprenyl-1,4-benzoquinol methylase (EC 2.1.1.201). Genes: ubiE (CS062_13755, A0A2G9CAG1)
  a 2-demethylmenaquinol + S-adenosyl-L-methionine = a menaquinol + S-adenosyl-L-homocysteine + H(+) [RHEA:42640]
  a 2-methoxy-6-(all-trans-polyprenyl)benzene-1,4-diol + S-adenosyl-L-methionine = a 5-methoxy-2-methyl-3-(all-trans-polyprenyl)benzene-1,4-diol + S-adenosyl-L-homocysteine + H(+) [RHEA:28286]
